Pathway: Histidine metabolism - Draconibacterium orientale
KEGG pathway dori00340
Organism: Draconibacterium orientale (Prokaryotes > Bacteria > Bacteroidota > Draconibacterium)
Projected from a reference pathway through KEGG orthologs, so not all of it need apply to this organism.
Class: Metabolism > Amino acid metabolism

[Histidine biosynthesis, PRPP => histidine (module M00026, complete in this genome)]
1. 5-Phospho-alpha-D-ribose 1-diphosphate <=> 1-(5-Phospho-D-ribosyl)-ATP. 1-(5-Phospho-D-ribosyl)-ATP + Diphosphate <=> ATP + 5-Phospho-alpha-D-ribose 1-diphosphate (R01071, EC 2.4.2.17). Catalysed by ATP phosphoribosyltransferase: FH5T_17025.
2. 1-(5-Phospho-D-ribosyl)-ATP => Phosphoribosyl-AMP. 1-(5-Phospho-D-ribosyl)-ATP + H2O <=> Phosphoribosyl-AMP + Diphosphate (R04035, EC 3.6.1.31). Catalysed by phosphoribosyl-AMP cyclohydrolase / phosphoribosyl-ATP pyrophosphohydrolase: FH5T_10005.
3. Phosphoribosyl-AMP => 5-(5-Phospho-D-ribosylaminoformimino)-1-(5-phosphoribosyl)-imidazole-4-carboxamide. Phosphoribosyl-AMP + H2O <=> 5-(5-Phospho-D-ribosylaminoformimino)-1-(5-phosphoribosyl)-imidazole-4-carboxamide (R04037, EC 3.5.4.19). Catalysed by phosphoribosyl-AMP cyclohydrolase / phosphoribosyl-ATP pyrophosphohydrolase: FH5T_10005.
4. 5-(5-Phospho-D-ribosylaminoformimino)-1-(5-phosphoribosyl)-imidazole-4-carboxamide <=> N-(5'-Phospho-D-1'-ribulosylformimino)-5-amino-1-(5''-phospho-D-ribosyl)-4-imidazolecarboxamide (R04640, EC 5.3.1.16). Catalysed by phosphoribosylformimino-5-aminoimidazole carboxamide ribotide isomerase: FH5T_10015.
5. N-(5'-Phospho-D-1'-ribulosylformimino)-5-amino-1-(5''-phospho-D-ribosyl)-4-imidazolecarboxamide => D-erythro-1-(Imidazol-4-yl)glycerol 3-phosphate. N-(5'-Phospho-D-1'-ribulosylformimino)-5-amino-1-(5''-phospho-D-ribosyl)-4-imidazolecarboxamide + L-Glutamine <=> D-erythro-1-(Imidazol-4-yl)glycerol 3-phosphate + 1-(5'-Phosphoribosyl)-5-amino-4-imidazolecarboxamide + L-Glutamate (R04558, EC 4.3.2.10). Catalysed by imidazole glycerol-phosphate synthase subunit HisF: FH5T_10010; imidazole glycerol-phosphate synthase subunit HisH: hisH (FH5T_16990).
6. D-erythro-1-(Imidazol-4-yl)glycerol 3-phosphate => 3-(Imidazol-4-yl)-2-oxopropyl phosphate. D-erythro-1-(Imidazol-4-yl)glycerol 3-phosphate <=> 3-(Imidazol-4-yl)-2-oxopropyl phosphate + H2O (R03457, EC 4.2.1.19). Catalysed by imidazoleglycerol-phosphate dehydratase / histidinol-phosphatase: FH5T_17005.
7. 3-(Imidazol-4-yl)-2-oxopropyl phosphate <=> L-Histidinol phosphate. L-Histidinol phosphate + 2-Oxoglutarate <=> 3-(Imidazol-4-yl)-2-oxopropyl phosphate + L-Glutamate (R03243, EC 2.6.1.9). Catalysed by histidinol-phosphate aminotransferase: FH5T_17010.
8. L-Histidinol phosphate => L-Histidinol. L-Histidinol phosphate + H2O <=> L-Histidinol + Orthophosphate (R03013, EC 3.1.3.15). Catalysed by imidazoleglycerol-phosphate dehydratase / histidinol-phosphatase: FH5T_17005.
9. L-Histidinol => L-Histidinal. L-Histidinol + NAD+ <=> L-Histidinal + NADH + H+ (R03012, EC 1.1.1.23). Catalysed by histidinol dehydrogenase: FH5T_17020.
10. L-Histidinal => L-Histidine. L-Histidinal + H2O + NAD+ <=> L-Histidine + NADH + H+ (R01163, EC 1.1.1.23). Catalysed by histidinol dehydrogenase: FH5T_17020.

[Histidine degradation, histidine => N-formiminoglutamate => glutamate (module M00045, complete in this genome)]
1. L-Histidine => Urocanate. L-Histidine <=> Urocanate + Ammonia (R01168, EC 4.3.1.3). Catalysed by histidine ammonia-lyase: FH5T_16860.
2. Urocanate => 4-Imidazolone-5-propanoate. 4-Imidazolone-5-propanoate <=> Urocanate + H2O (R02914, EC 4.2.1.49). Catalysed by urocanate hydratase: FH5T_05665.
3. 4-Imidazolone-5-propanoate => N-Formimino-L-glutamate. 4-Imidazolone-5-propanoate + H2O <=> N-Formimino-L-glutamate (R02288, EC 3.5.2.7). Catalysed by imidazolonepropionase: FH5T_01100.
4. N-Formimino-L-glutamate => N-Formyl-L-glutamate. Reaction R02286. No gene is listed for this step.
5. N-Formyl-L-glutamate => L-Glutamate. Reaction R00525. No gene is listed for this step.
Alternative to steps 4-5: N-Formimino-L-glutamate <=> L-Glutamate. 5-Formiminotetrahydrofolate + L-Glutamate <=> Tetrahydrofolate + N-Formimino-L-glutamate (R02287, EC 2.1.2.5). Catalysed by glutamate formiminotransferase / formiminotetrahydrofolate cyclodeaminase: FH5T_01095.

[Modules complete in this genome]
Histidine biosynthesis, PRPP => histidine (M00026)
Histidine degradation, histidine => N-formiminoglutamate => glutamate (M00045)
